Glycerophospholipid metabolism in Halanaerobium hydrogeniformans
Subsystem of EMBL GEMs Halanaerobium hydrogeniformans, a genome-scale metabolic model of Halanaerobium hydrogeniformans. It holds 119 reactions and 14 genes.
The model file names no subsystems; reactions are grouped by the subsystem or pathway that their identifiers have in BiGG, VMH, KEGG or MetaCyc, so a group may be only a fragment of its pathway.

1. Acyl-(acyl carrier protein):phosphate acyltransferase (C12:0)
   Dodecanoyl-ACP (n-C12:0ACP) + H+ + Phosphate -> Acyl carrier protein + Dodecanoly-phosphate (n-C12:0)  (cytosol)
   Genes: WP_013406054.1

2. Acyl-phosphate:glycerol-3-phosphate acyltransferase (C12:0)
   Dodecanoly-phosphate (n-C12:0) + Glycerol 3-phosphate -> 1-dodecanoyl-sn-glycerol 3-phosphate + H+ + Phosphate  (cytosol)
   Genes: WP_013406043.1

3. 1-tetradecanoyl-sn-glycerol 3-phosphate O-acyltransferase (n-C12:0), EC 2.3.1.51
   1-dodecanoyl-sn-glycerol 3-phosphate + Dodecanoyl-ACP (n-C12:0ACP) -> Acyl carrier protein + 1,2-didodecanoyl-sn-glycerol 3-phosphate  (cytosol)

4. CDP-diacylglycerol synthetase (n-C12:0), EC 2.7.7.41
   CTP + H+ + 1,2-didodecanoyl-sn-glycerol 3-phosphate -> CDP-1,2-didodecanoylglycerol + Diphosphate  (cytosol)
   Genes: WP_013405835.1

5. Phosphatidylglycerol synthase (n-C12:0), EC 2.7.8.5
   CDP-1,2-didodecanoylglycerol + Glycerol 3-phosphate -> CMP + H+ + Phosphatidylglycerophosphate (didodecanoyl, n-C12:0)  (cytosol)
   Genes: WP_013405790.1 or WP_013406037.1

6. Phosphatidylglycerol phosphate phosphatase (n-C14:0), EC 3.1.3.27
   H2O + Phosphatidylglycerophosphate (didodecanoyl, n-C12:0) -> Phosphatidylglycerol (didodecanoyl, n-C12:0) + Phosphate  (cytosol)
   Genes: WP_013405789.1

7. Phosphatidylserine syntase (n-C12:0), EC 2.7.8.8
   CDP-1,2-didodecanoylglycerol + L-Serine -> CMP + H+ + Phosphatidylserine (didodecanoyl, n-C12:0)  (cytosol)

8. Phosphatidylserine decarboxylase (n-C12:0), EC 4.1.1.65
   H+ + Phosphatidylserine (didodecanoyl, n-C12:0) -> CO2 + Phosphatidylethanolamine (didodecanoyl, n-C12:0)  (cytosol)

9. Acyl-(acyl carrier protein):phosphate acyltransferase (C14:0)
   H+ + Myristoyl-ACP (n-C14:0ACP) + Phosphate -> Acyl carrier protein + Tetradecanoyl-phosphate (n-C14:0)  (cytosol)
   Genes: WP_013406054.1

10. Acyl-phosphate:glycerol-3-phosphate acyltransferase (C14:0)
   Glycerol 3-phosphate + Tetradecanoyl-phosphate (n-C14:0) -> 1-tetradecanoyl-sn-glycerol 3-phosphate + H+ + Phosphate  (cytosol)
   Genes: WP_013406043.1

11. 1-tetradecanoyl-sn-glycerol 3-phosphate O-acyltransferase (n-C14:0), EC 2.3.1.51
   1-tetradecanoyl-sn-glycerol 3-phosphate + Myristoyl-ACP (n-C14:0ACP) -> Acyl carrier protein + 1,2-ditetradecanoyl-sn-glycerol 3-phosphate  (cytosol)

12. CDP-diacylglycerol synthetase (n-C14:0), EC 2.7.7.41
   CTP + H+ + 1,2-ditetradecanoyl-sn-glycerol 3-phosphate -> CDP-1,2-ditetradecanoylglycerol + Diphosphate  (cytosol)
   Genes: WP_013405835.1

13. Phosphatidylglycerol synthase (n-C14:0)
   CDP-1,2-ditetradecanoylglycerol + Glycerol 3-phosphate -> CMP + H+ + Phosphatidylglycerophosphate (ditetradecanoyl, n-C14:0)  (cytosol)
   Genes: WP_013405790.1 or WP_013406037.1

14. Phosphatidylglycerol phosphate phosphatase (n-C14:0)
   H2O + Phosphatidylglycerophosphate (ditetradecanoyl, n-C14:0) -> Phosphatidylglycerol (ditetradecanoyl, n-C14:0) + Phosphate  (cytosol)
   Genes: WP_013405789.1

15. Acyl-(acyl carrier protein):phosphate acyltransferase (C14:1)
   H+ + Phosphate + Cis-tetradec-7-enoyl-[acyl-carrier protein] (n-C14:1) -> Acyl carrier protein + Tetradecanoyl-phosphate (n-C14:1)  (cytosol)
   Genes: WP_013406054.1

16. Acylphosphatase (C14:1)
   H2O + Tetradecanoyl-phosphate (n-C14:1) -> 2 H+ + Phosphate + Tetradecenoate (n-C14:1)  (cytosol)

17. 2-acyl-glycerophospho-ethanolamine acyltransferase (n-C14:1)
   2-Acyl-sn-glycero-3-phosphoethanolamine (n-C14:1) + ATP + Tetradecenoate (n-C14:1) -> AMP + Phosphatidylethanolamine (ditetradec-7-enoyl, n-C14:1) + Diphosphate  (cytosol)

18. Acyl-(acyl carrier protein):phosphate acyltransferase (C16:0)
   H+ + Palmitoyl-ACP (n-C16:0ACP) + Phosphate -> Acyl carrier protein + Hexadecanoyl-phosphate (n-C16:0)  (cytosol)
   Genes: WP_013406054.1

19. Acyl-phosphate:glycerol-3-phosphate acyltransferase (C16:0)
   Glycerol 3-phosphate + Hexadecanoyl-phosphate (n-C16:0) -> 1-hexadecanoyl-sn-glycerol 3-phosphate + H+ + Phosphate  (cytosol)
   Genes: WP_013406043.1

20. 1-hexadecanoyl-sn-glycerol 3-phosphate O-acyltransferase (n-C16:0), EC 2.3.1.51
   1-hexadecanoyl-sn-glycerol 3-phosphate + Palmitoyl-ACP (n-C16:0ACP) -> Acyl carrier protein + 1,2-dihexadecanoyl-sn-glycerol 3-phosphate  (cytosol)
   Genes: WP_013406047.1

21. CDP-diacylglycerol synthetase (n-C16:0), EC 2.7.7.41
   CTP + H+ + 1,2-dihexadecanoyl-sn-glycerol 3-phosphate -> CDP-1,2-dihexadecanoylglycerol + Diphosphate  (cytosol)
   Genes: WP_013405835.1

22. Phosphatidylglycerol synthase (n-C16:0), EC 2.7.8.5
   CDP-1,2-dihexadecanoylglycerol + Glycerol 3-phosphate -> CMP + H+ + Phosphatidylglycerophosphate (dihexadecanoyl, n-C16:0)  (cytosol)
   Genes: WP_013405790.1 or WP_013406037.1

23. Phosphatidylglycerol phosphate phosphatase (n-C16:0), EC 3.1.3.27
   H2O + Phosphatidylglycerophosphate (dihexadecanoyl, n-C16:0) -> Phosphatidylglycerol (dihexadecanoyl, n-C16:0) + Phosphate  (cytosol)
   Genes: WP_013405789.1

24. Phosphatidylserine syntase (n-C16:0), EC 2.7.8.8
   CDP-1,2-dihexadecanoylglycerol + L-Serine -> CMP + H+ + Phosphatidylserine (dihexadecanoyl, n-C16:0)  (cytosol)

25. Phosphatidylserine decarboxylase (n-C16:0), EC 4.1.1.65
   H+ + Phosphatidylserine (dihexadecanoyl, n-C16:0) -> CO2 + Phosphatidylethanolamine (dihexadecanoyl, n-C16:0)  (cytosol)

26. Acyl-(acyl carrier protein):phosphate acyltransferase (C16:1)
   H+ + Cis-hexadec-9-enoyl-[acyl-carrier protein] (n-C16:1) + Phosphate -> Acyl carrier protein + Hexadecanoyl-phosphate (n-C16:1)  (cytosol)
   Genes: WP_013406054.1

27. Acyl-phosphate:glycerol-3-phosphate acyltransferase (C16:1)
   Glycerol 3-phosphate + Hexadecanoyl-phosphate (n-C16:1) -> 1-hexadec-9-enoyl-sn-glycerol 3-phosphate + H+ + Phosphate  (cytosol)
   Genes: WP_013406043.1

28. 1-hexadec-7-enoyl-sn-glycerol 3-phosphate O-acyltransferase (n-C16:1), EC 2.3.1.51
   1-hexadec-9-enoyl-sn-glycerol 3-phosphate + Cis-hexadec-9-enoyl-[acyl-carrier protein] (n-C16:1) -> Acyl carrier protein + 1,2-dihexadec-9-enoyl-sn-glycerol 3-phosphate  (cytosol)
   Genes: WP_013406047.1

29. CDP-diacylglycerol synthetase (n-C16:1), EC 2.7.7.41
   CTP + H+ + 1,2-dihexadec-9-enoyl-sn-glycerol 3-phosphate -> CDP-1,2-dihexadec-9-enoylglycerol + Diphosphate  (cytosol)
   Genes: WP_013405835.1

30. Phosphatidylglycerol synthase (n-C16:1), EC 2.7.8.5
   CDP-1,2-dihexadec-9-enoylglycerol + Glycerol 3-phosphate -> CMP + H+ + Phosphatidylglycerophosphate (dihexadec-9-enoyl, n-C16:1)  (cytosol)
   Genes: WP_013405790.1 or WP_013406037.1

31. Phosphatidylglycerol phosphate phosphatase (n-C16:1), EC 3.1.3.27
   H2O + Phosphatidylglycerophosphate (dihexadec-9-enoyl, n-C16:1) -> Phosphatidylglycerol (dihexadec-9-enoyl, n-C16:1) + Phosphate  (cytosol)
   Genes: WP_013405789.1

32. Phosphatidylserine syntase (n-C16:1), EC 2.7.8.8
   CDP-1,2-dihexadec-9-enoylglycerol + L-Serine -> CMP + H+ + Phosphatidylserine (dihexadec-9-enoyl, n-C16:1)  (cytosol)

33. Phosphatidylserine decarboxylase (n-C16:1), EC 4.1.1.65
   H+ + Phosphatidylserine (dihexadec-9-enoyl, n-C16:1) -> CO2 + Phosphatidylethanolamine (dihexadec-9enoyl, n-C16:1)  (cytosol)

34. Acyl-(acyl carrier protein):phosphate acyltransferase (C18:0)
   H+ + Octadecanoyl-ACP (n-C18:0ACP) + Phosphate -> Acyl carrier protein + Octadecanoyl-phosphate (n-C18:0)  (cytosol)
   Genes: WP_013406054.1

35. Acyl-phosphate:glycerol-3-phosphate acyltransferase (C18:0)
   Glycerol 3-phosphate + Octadecanoyl-phosphate (n-C18:0) -> 1-octadecanoyl-sn-glycerol 3-phosphate + H+ + Phosphate  (cytosol)
   Genes: WP_013406043.1

36. 1-octadecanoyl-sn-glycerol 3-phosphate O-acyltransferase (n-C18:0), EC 2.3.1.51
   1-octadecanoyl-sn-glycerol 3-phosphate + Octadecanoyl-ACP (n-C18:0ACP) -> Acyl carrier protein + 1,2-dioctadecanoyl-sn-glycerol 3-phosphate  (cytosol)
   Genes: WP_013406047.1

37. CDP-diacylglycerol synthetase (n-C18:0), EC 2.7.7.41
   CTP + H+ + 1,2-dioctadecanoyl-sn-glycerol 3-phosphate -> CDP-1,2-dioctadecanoylglycerol + Diphosphate  (cytosol)
   Genes: WP_013405835.1

38. Phosphatidylglycerol synthase (n-C18:0), EC 2.7.8.5
   CDP-1,2-dioctadecanoylglycerol + Glycerol 3-phosphate -> CMP + H+ + Phosphatidylglycerophosphate (dioctadecanoyl, n-C18:0)  (cytosol)
   Genes: WP_013405790.1 or WP_013406037.1

39. Phosphatidylglycerol phosphate phosphatase (n-C18:0), EC 3.1.3.27
   H2O + Phosphatidylglycerophosphate (dioctadecanoyl, n-C18:0) -> Phosphatidylglycerol (dioctadecanoyl, n-C18:0) + Phosphate  (cytosol)
   Genes: WP_013405789.1

40. Phosphatidylserine syntase (n-C18:0), EC 2.7.8.8
   CDP-1,2-dioctadecanoylglycerol + L-Serine -> CMP + H+ + Phosphatidylserine (dioctadecanoyl, n-C18:0)  (cytosol)

41. Phosphatidylserine decarboxylase (n-C18:0), EC 4.1.1.65
   H+ + Phosphatidylserine (dioctadecanoyl, n-C18:0) -> CO2 + Phosphatidylethanolamine (dioctadecanoyl, n-C18:0)  (cytosol)

42. Acyl-(acyl carrier protein):phosphate acyltransferase (C18:1)
   H+ + Cis-octadec-11-enoyl-[acyl-carrier protein] (n-C18:1) + Phosphate -> Acyl carrier protein + Octadecanoyl-phosphate (n-C18:1)  (cytosol)
   Genes: WP_013406054.1

43. Acyl-phosphate:glycerol-3-phosphate acyltransferase (C18:1)
   Glycerol 3-phosphate + Octadecanoyl-phosphate (n-C18:1) -> 1-octadec-11-enoyl-sn-glycerol 3-phosphate + H+ + Phosphate  (cytosol)
   Genes: WP_013406043.1

44. 1-octadec-7-enoyl-sn-glycerol 3-phosphate O-acyltransferase (n-C18:1), EC 2.3.1.51
   1-octadec-11-enoyl-sn-glycerol 3-phosphate + Cis-octadec-11-enoyl-[acyl-carrier protein] (n-C18:1) -> Acyl carrier protein + 1,2-dioctadec-11-enoyl-sn-glycerol 3-phosphate  (cytosol)
   Genes: WP_013406047.1

45. CDP-diacylglycerol synthetase (n-C18:1), EC 2.7.7.41
   CTP + H+ + 1,2-dioctadec-11-enoyl-sn-glycerol 3-phosphate -> CDP-1,2-dioctadec-11-enoylglycerol + Diphosphate  (cytosol)
   Genes: WP_013405835.1

46. Phosphatidylglycerol synthase (n-C18:1), EC 2.7.8.5
   CDP-1,2-dioctadec-11-enoylglycerol + Glycerol 3-phosphate -> CMP + H+ + Phosphatidylglycerophosphate (dioctadec-11-enoyl, n-C18:1)  (cytosol)
   Genes: WP_013405790.1 or WP_013406037.1

47. Phosphatidylglycerol phosphate phosphatase (n-C18:1), EC 3.1.3.27
   H2O + Phosphatidylglycerophosphate (dioctadec-11-enoyl, n-C18:1) -> Phosphatidylglycerol (dioctadec-11-enoyl, n-C18:1) + Phosphate  (cytosol)
   Genes: WP_013405789.1

48. Aldose reductase (acetol)
   Acetol + H+ + Nicotinamide adenine dinucleotide - reduced -> (R)-Propane-1,2-diol + Nicotinamide adenine dinucleotide  (cytosol)
   Genes: WP_013406645.1

49. Diacylglycerol kinase (n-C12:0)
   1,2-Diacyl-sn-glycerol (didodecanoyl, n-C12:0) + ATP -> ADP + H+ + 1,2-didodecanoyl-sn-glycerol 3-phosphate  (cytosol)
   Genes: WP_013406172.1 or WP_013406221.1

50. Diacylglycerol kinase (n-C14:0)
   1,2-Diacyl-sn-glycerol (ditetradecanoyl, n-C14:0) + ATP -> ADP + H+ + 1,2-ditetradecanoyl-sn-glycerol 3-phosphate  (cytosol)
   Genes: WP_013406172.1 or WP_013406221.1

51. Diacylglycerol kinase (n-C14:1)
   1,2-Diacyl-sn-glycerol (ditetradec-7-enoyl, n-C14:1) + ATP -> ADP + H+ + 1,2-ditetradec-7-enoyl-sn-glycerol 3-phosphate  (cytosol)
   Genes: WP_013406221.1

52. CDP-diacylglycerol synthetase (n-C14:1), EC 2.7.7.41
   CTP + H+ + 1,2-ditetradec-7-enoyl-sn-glycerol 3-phosphate -> CDP-1,2-ditetradec-7-enoylglycerol + Diphosphate  (cytosol)

53. Phosphatidylglycerol synthase (n-C14:1)
   CDP-1,2-ditetradec-7-enoylglycerol + Glycerol 3-phosphate -> CMP + H+ + Phosphatidylglycerophosphate (ditetradec-7-enoyl, n-C14:1)  (cytosol)
   Genes: WP_013406037.1

54. Phosphatidylglycerol phosphate phosphatase (n-C14:1)
   H2O + Phosphatidylglycerophosphate (ditetradec-7-enoyl, n-C14:1) -> Phosphatidylglycerol (ditetradec-7-enoyl, n-C14:1) + Phosphate  (cytosol)
   Genes: WP_013405789.1

55. Diacylglycerol kinase (n-C16:0), EC 2.7.1.107
   1,2-Diacyl-sn-glycerol (dihexadecanoyl, n-C16:0) + ATP -> ADP + H+ + 1,2-dihexadecanoyl-sn-glycerol 3-phosphate  (cytosol)
   Genes: WP_013406172.1 or WP_013406221.1

56. Diacylglycerol kinase (n-C16:1)
   1,2-Diacyl-sn-glycerol (dihexadec-9-enoyl, n-C16:1) + ATP -> ADP + H+ + 1,2-dihexadec-9-enoyl-sn-glycerol 3-phosphate  (cytosol)
   Genes: WP_013406172.1 or WP_013406221.1

57. Diacylglycerol kinase (n-C18:0)
   1,2-Diacyl-sn-glycerol (dioctadecanoyl, n-C18:0) + ATP -> ADP + H+ + 1,2-dioctadecanoyl-sn-glycerol 3-phosphate  (cytosol)
   Genes: WP_013406172.1 or WP_013406221.1

58. Diacylglycerol kinase (n-C18:1)
   1,2-Diacyl-sn-glycerol (dioctadec-11-enoyl, n-C18:1) + ATP -> ADP + H+ + 1,2-dioctadec-11-enoyl-sn-glycerol 3-phosphate  (cytosol)
   Genes: WP_013406172.1 or WP_013406221.1

59. Lysophospholipase L2 (2-acylglycerophosphotidate, n-C12:0), EC 3.1.1.5
   2-dodecanoyl-sn-glycerol 3-phosphate + H2O -> Dodecanoate (n-C12:0) + Glycerol 3-phosphate + 2 H+  (cytosol)

60. Glycerol-3-phosphate acyltransferase (C12:0), EC 2.3.1.15
   Dodecanoyl-ACP (n-C12:0ACP) + Glycerol 3-phosphate -> 1-dodecanoyl-sn-glycerol 3-phosphate + Acyl carrier protein  (cytosol)
   Genes: WP_013406054.1

61. Glycerol-3-phosphate acyltransferase (C14:0), EC 2.3.1.15
   Glycerol 3-phosphate + Myristoyl-ACP (n-C14:0ACP) -> 1-tetradecanoyl-sn-glycerol 3-phosphate + Acyl carrier protein  (cytosol)
   Genes: WP_013406054.1

62. Glycerol-3-phosphate acyltransferase (C16:0), EC 2.3.1.15
   Glycerol 3-phosphate + Palmitoyl-ACP (n-C16:0ACP) -> 1-hexadecanoyl-sn-glycerol 3-phosphate + Acyl carrier protein  (cytosol)
   Genes: WP_013406054.1

63. Glycerol-3-phosphate acyltransferase (C16:1), EC 2.3.1.15
   Glycerol 3-phosphate + Cis-hexadec-9-enoyl-[acyl-carrier protein] (n-C16:1) -> 1-hexadec-9-enoyl-sn-glycerol 3-phosphate + Acyl carrier protein  (cytosol)
   Genes: WP_013406054.1

64. Glycerol-3-phosphate acyltransferase (C18:0), EC 2.3.1.15
   Glycerol 3-phosphate + Octadecanoyl-ACP (n-C18:0ACP) -> 1-octadecanoyl-sn-glycerol 3-phosphate + Acyl carrier protein  (cytosol)
   Genes: WP_013406054.1

65. Glycerol-3-phosphate acyltransferase (C18:1), EC 2.3.1.15
   Glycerol 3-phosphate + Cis-octadec-11-enoyl-[acyl-carrier protein] (n-C18:1) -> 1-octadec-11-enoyl-sn-glycerol 3-phosphate + Acyl carrier protein  (cytosol)
   Genes: WP_013406054.1

66. Glycerol-3-phosphate dehydrogenase (NAD), EC 1.1.1.94
   Glycerol 3-phosphate + Nicotinamide adenine dinucleotide <-> Dihydroxyacetone phosphate + H+ + Nicotinamide adenine dinucleotide - reduced  (cytosol)
   Genes: WP_013404616.1 or WP_041595811.1

67. Lysophospholipase L2 (2-acylglycerophosphotidate, n-C14:0), EC 3.1.1.5
   2-tetradecanoyl-sn-glycerol 3-phosphate + H2O -> Glycerol 3-phosphate + 2 H+ + Tetradecanoate (n-C14:0)  (cytosol)

68. 2-acyl-glycerophospho-ethanolamine acyltransferase (n-C14:0)
   2-Acyl-sn-glycero-3-phosphoethanolamine (n-C14:0) + ATP + Tetradecanoate (n-C14:0) -> AMP + Phosphatidylethanolamine (ditetradecanoyl, n-C14:0) + Diphosphate  (cytosol)

69. Lysophospholipase L2 (2-acylglycerophosphotidate, n-C16:1)
   2-hexadec-9-enoyl-sn-glycerol 3-phosphate + H2O -> Glycerol 3-phosphate + 2 H+ + Hexadecenoate (n-C16:1)  (cytosol)

70. Lysophospholipase L2 (2-acylglycerophosphotidate, n-C18:1)
   2-octadec-11-enoyl-sn-glycerol 3-phosphate + H2O -> Glycerol 3-phosphate + 2 H+ + Octadecenoate (n-C18:1)  (cytosol)

71. 2-acyl-glycerophospho-ethanolamine acyltransferase (n-C18:1)
   2-Acyl-sn-glycero-3-phosphoethanolamine (n-C18:1) + ATP + Octadecenoate (n-C18:1) -> AMP + Phosphatidylethanolamine (dioctadec-11-enoyl, n-C18:1) + Diphosphate  (cytosol)

72. Lysophospholipase L2 (2-acylglycerophosphoethanolamine, n-C12:0)
   2-Acyl-sn-glycero-3-phosphoethanolamine (n-C12:0) + H2O -> Dodecanoate (n-C12:0) + Sn-Glycero-3-phosphoethanolamine + H+  (cytosol)

73. Glycerophosphodiester phosphodiesterase (Glycerophosphoethanolamine), EC 3.1.4.46
   Sn-Glycero-3-phosphoethanolamine + H2O -> Ethanolamine + Glycerol 3-phosphate + H+  (cytosol)
   Genes: WP_013405067.1

74. Lysophospholipase L2 (2-acylglycerophosphoethanolamine, n-C16:0), EC 3.1.1.5
   2-Acyl-sn-glycero-3-phosphoethanolamine (n-C16:0) + H2O -> Sn-Glycero-3-phosphoethanolamine + H+ + Hexadecanoate (n-C16:0)  (cytosol)
   Genes: WP_013405435.1

75. 2-acyl-glycerophospho-ethanolamine acyltransferase (n-C16:0), EC 2.3.1.40
   2-Acyl-sn-glycero-3-phosphoethanolamine (n-C16:0) + ATP + Hexadecanoate (n-C16:0) -> AMP + Phosphatidylethanolamine (dihexadecanoyl, n-C16:0) + Diphosphate  (cytosol)

76. Lysophospholipase L2 (2-acylglycerophosphoethanolamine, n-C18:0), EC 3.1.1.5
   2-Acyl-sn-glycero-3-phosphoethanolamine (n-C18:0) + H2O -> Sn-Glycero-3-phosphoethanolamine + H+ + Octadecanoate (n-C18:0)  (cytosol)
   Genes: WP_013405435.1

77. 2-acyl-glycerophospho-ethanolamine acyltransferase (n-C18:0), EC 2.3.1.40
   2-Acyl-sn-glycero-3-phosphoethanolamine (n-C18:0) + ATP + Octadecanoate (n-C18:0) -> AMP + Phosphatidylethanolamine (dioctadecanoyl, n-C18:0) + Diphosphate  (cytosol)

78. Phosphatidylglycerol phosphate phosphatase (periplasm, n-C14:0), EC 3.1.3.27
   H2O + Phosphatidylglycerophosphate (didodecanoyl, n-C12:0) -> Phosphatidylglycerol (didodecanoyl, n-C12:0) + Phosphate  (periplasm)
   Genes: WP_013405789.1

79. Cardiolipin synthase (periplasmic, n-C12:0)
   2 Phosphatidylglycerol (didodecanoyl, n-C12:0) <-> Cardiolipin (tetradodecanoyl, n-C12:0) + Glycerol  (periplasm)

80. Cardiolipin hydrolase (periplasm, n-C12:0)
   Cardiolipin (tetradodecanoyl, n-C12:0) + H2O -> H+ + 1,2-didodecanoyl-sn-glycerol 3-phosphate + Phosphatidylglycerol (didodecanoyl, n-C12:0)  (periplasm)

81. Phosphatidate phosphatase (periplasmic, n-C12:0)
   H2O + 1,2-didodecanoyl-sn-glycerol 3-phosphate -> 1,2-Diacyl-sn-glycerol (didodecanoyl, n-C12:0) + Phosphate  (periplasm)

82. Phospholipase A1 (phosphatidate, n-C12:0) (periplasm), EC 3.1.1.32
   H2O + 1,2-didodecanoyl-sn-glycerol 3-phosphate -> 2-dodecanoyl-sn-glycerol 3-phosphate + Dodecanoate (n-C12:0)  (periplasm)

83. Cardiolipin synthase (periplasmic, n-C14:0)
   2 Phosphatidylglycerol (ditetradecanoyl, n-C14:0) <-> Cardiolipin (tetratetradecanoyl, n-C14:0) + Glycerol  (periplasm)

84. Cardiolipin hydrolase (periplasm, n-C14:0)
   Cardiolipin (tetratetradecanoyl, n-C14:0) + H2O -> H+ + 1,2-ditetradecanoyl-sn-glycerol 3-phosphate + Phosphatidylglycerol (ditetradecanoyl, n-C14:0)  (periplasm)

85. Phosphatidate phosphatase (periplasmic, n-C14:0)
   H2O + 1,2-ditetradecanoyl-sn-glycerol 3-phosphate -> 1,2-Diacyl-sn-glycerol (ditetradecanoyl, n-C14:0) + Phosphate  (periplasm)

86. Phospholipase A1 (phosphatidate, n-C14:0) (periplasm), EC 3.1.1.32
   H2O + 1,2-ditetradecanoyl-sn-glycerol 3-phosphate -> 2-tetradecanoyl-sn-glycerol 3-phosphate + Tetradecanoate (n-C14:0)  (periplasm)

87. Cardiolipin synthase (periplasmic, n-C14:1)
   2 Phosphatidylglycerol (ditetradec-7-enoyl, n-C14:1) <-> Cardiolipin (tetratetradec-7-enoyl, n-C14:1) + Glycerol  (periplasm)

88. Cardiolipin hydrolase (periplasm, n-C14:1)
   Cardiolipin (tetratetradec-7-enoyl, n-C14:1) + H2O -> H+ + 1,2-ditetradec-7-enoyl-sn-glycerol 3-phosphate + Phosphatidylglycerol (ditetradec-7-enoyl, n-C14:1)  (periplasm)

89. Phosphatidate phosphatase (periplasmic, n-C14:1)
   H2O + 1,2-ditetradec-7-enoyl-sn-glycerol 3-phosphate -> 1,2-Diacyl-sn-glycerol (ditetradec-7-enoyl, n-C14:1) + Phosphate  (periplasm)

90. Cardiolipin synthase (periplasmic, n-C16:0)
   2 Phosphatidylglycerol (dihexadecanoyl, n-C16:0) <-> Cardiolipin (tetrahexadecanoyl, n-C16:0) + Glycerol  (periplasm)

91. Cardiolipin hydrolase (periplasm, n-C16:0)
   Cardiolipin (tetrahexadecanoyl, n-C16:0) + H2O -> H+ + 1,2-dihexadecanoyl-sn-glycerol 3-phosphate + Phosphatidylglycerol (dihexadecanoyl, n-C16:0)  (periplasm)

92. Phosphatidate phosphatase (periplasmic, n-C16:0), EC 3.1.3.4
   H2O + 1,2-dihexadecanoyl-sn-glycerol 3-phosphate -> 1,2-Diacyl-sn-glycerol (dihexadecanoyl, n-C16:0) + Phosphate  (periplasm)

93. Phospholipase A2 (phosphatidylglycerol, n-C16:0) (periplasm)
   H2O + Phosphatidylglycerol (dihexadecanoyl, n-C16:0) -> 1-Acyl-sn-glycero-3-phosphoglycerol (n-C16:0) + H+ + Hexadecanoate (n-C16:0)  (periplasm)

94. Lysophospholipase L1 (2-acylglycerophosphoglycerol, n-C16:0) (periplasm)
   1-Acyl-sn-glycero-3-phosphoglycerol (n-C16:0) + H2O -> Glycerophosphoglycerol + H+ + Hexadecanoate (n-C16:0)  (periplasm)

95. Cardiolipin synthase (periplasmic, n-C16:1)
   2 Phosphatidylglycerol (dihexadec-9-enoyl, n-C16:1) <-> Cardiolipin (tetrahexadec-9-enoyl, n-C16:1) + Glycerol  (periplasm)

96. Cardiolipin hydrolase (periplasm, n-C16:1)
   Cardiolipin (tetrahexadec-9-enoyl, n-C16:1) + H2O -> H+ + 1,2-dihexadec-9-enoyl-sn-glycerol 3-phosphate + Phosphatidylglycerol (dihexadec-9-enoyl, n-C16:1)  (periplasm)

97. Phosphatidate phosphatase (periplasmic, n-C16:1)
   H2O + 1,2-dihexadec-9-enoyl-sn-glycerol 3-phosphate -> 1,2-Diacyl-sn-glycerol (dihexadec-9-enoyl, n-C16:1) + Phosphate  (periplasm)

98. Phospholipase A1 (phosphatidate, n-C16:1) (periplasm)
   H2O + 1,2-dihexadec-9-enoyl-sn-glycerol 3-phosphate -> 2-hexadec-9-enoyl-sn-glycerol 3-phosphate + Hexadecenoate (n-C16:1)  (periplasm)

99. Cardiolipin synthase (periplasmic, n-C18:0)
   2 Phosphatidylglycerol (dioctadecanoyl, n-C18:0) <-> Cardiolipin (tetraoctadecanoyl, n-C18:0) + Glycerol  (periplasm)

100. Cardiolipin hydrolase (periplasm, n-C18:0)
   Cardiolipin (tetraoctadecanoyl, n-C18:0) + H2O -> H+ + 1,2-dioctadecanoyl-sn-glycerol 3-phosphate + Phosphatidylglycerol (dioctadecanoyl, n-C18:0)  (periplasm)

101. Phosphatidate phosphatase (periplasmic, n-C18:0)
   H2O + 1,2-dioctadecanoyl-sn-glycerol 3-phosphate -> 1,2-Diacyl-sn-glycerol (dioctadecanoyl, n-C18:0) + Phosphate  (periplasm)

102. Cardiolipin synthase (periplasmic, n-C18:1)
   2 Phosphatidylglycerol (dioctadec-11-enoyl, n-C18:1) <-> Cardiolipin (tetraoctadec-11-enoyl, n-C18:1) + Glycerol  (periplasm)

103. Cardiolipin hydrolase (periplasm, n-C18:1)
   Cardiolipin (tetraoctadec-11-enoyl, n-C18:1) + H2O -> H+ + 1,2-dioctadec-11-enoyl-sn-glycerol 3-phosphate + Phosphatidylglycerol (dioctadec-11-enoyl, n-C18:1)  (periplasm)

104. Phosphatidate phosphatase (periplasmic, n-C18:1)
   H2O + 1,2-dioctadec-11-enoyl-sn-glycerol 3-phosphate -> 1,2-Diacyl-sn-glycerol (dioctadec-11-enoyl, n-C18:1) + Phosphate  (periplasm)

105. Phospholipase A1 (phosphatidate, n-C18:1) (periplasm)
   H2O + 1,2-dioctadec-11-enoyl-sn-glycerol 3-phosphate -> 2-octadec-11-enoyl-sn-glycerol 3-phosphate + Octadecenoate (n-C18:1)  (periplasm)

106. Phospholipase A2 (phosphatidylglycerol, n-C18:1) (periplasm)
   H2O + Phosphatidylglycerol (dioctadec-11-enoyl, n-C18:1) -> 1-Acyl-sn-glycero-3-phosphoglycerol (n-C18:1) + H+ + Octadecenoate (n-C18:1)  (periplasm)

107. Lysophospholipase L1 (2-acylglycerophosphoglycerol, n-C18:1) (periplasm)
   1-Acyl-sn-glycero-3-phosphoglycerol (n-C18:1) + H2O -> Glycerophosphoglycerol + H+ + Octadecenoate (n-C18:1)  (periplasm)

108. Phosphatidylglycerol phosphate phosphatase (periplasm, n-C14:0)
   H2O + Phosphatidylglycerophosphate (ditetradecanoyl, n-C14:0) -> Phosphatidylglycerol (ditetradecanoyl, n-C14:0) + Phosphate  (periplasm)
   Genes: WP_013405789.1

109. Phosphatidylglycerol phosphate phosphatase (periplasm, n-C14:1)
   H2O + Phosphatidylglycerophosphate (ditetradec-7-enoyl, n-C14:1) -> Phosphatidylglycerol (ditetradec-7-enoyl, n-C14:1) + Phosphate  (periplasm)
   Genes: WP_013405789.1

110. Phosphatidylglycerol phosphate phosphatase (periplasm, n-C16:0), EC 3.1.3.27
   H2O + Phosphatidylglycerophosphate (dihexadecanoyl, n-C16:0) -> Phosphatidylglycerol (dihexadecanoyl, n-C16:0) + Phosphate  (periplasm)
   Genes: WP_013405789.1

111. Phosphatidylglycerol phosphate phosphatase (periplasm, n-C16:1), EC 3.1.3.27
   H2O + Phosphatidylglycerophosphate (dihexadec-9-enoyl, n-C16:1) -> Phosphatidylglycerol (dihexadec-9-enoyl, n-C16:1) + Phosphate  (periplasm)
   Genes: WP_013405789.1

112. Phosphatidylglycerol phosphate phosphatase (periplasm, n-C18:0), EC 3.1.3.27
   H2O + Phosphatidylglycerophosphate (dioctadecanoyl, n-C18:0) -> Phosphatidylglycerol (dioctadecanoyl, n-C18:0) + Phosphate  (periplasm)
   Genes: WP_013405789.1

113. Phosphatidylglycerol phosphate phosphatase (periplasm, n-C18:1), EC 3.1.3.27
   H2O + Phosphatidylglycerophosphate (dioctadec-11-enoyl, n-C18:1) -> Phosphatidylglycerol (dioctadec-11-enoyl, n-C18:1) + Phosphate  (periplasm)
   Genes: WP_013405789.1

114. Phospholipase A1 (phosphatidylethanolamine, n-C12:0) (periplasm)
   H2O + Phosphatidylethanolamine (didodecanoyl, n-C12:0) -> 2-Acyl-sn-glycero-3-phosphoethanolamine (n-C12:0) + Dodecanoate (n-C12:0) + H+  (periplasm)

115. Phospholipase A1 (phosphatidylethanolamine, n-C14:0) (periplasm)
   H2O + Phosphatidylethanolamine (ditetradecanoyl, n-C14:0) -> 2-Acyl-sn-glycero-3-phosphoethanolamine (n-C14:0) + H+ + Tetradecanoate (n-C14:0)  (periplasm)

116. Phospholipase A1 (phosphatidylethanolamine, n-C14:1) (periplasm)
   H2O + Phosphatidylethanolamine (ditetradec-7-enoyl, n-C14:1) -> 2-Acyl-sn-glycero-3-phosphoethanolamine (n-C14:1) + H+ + Tetradecenoate (n-C14:1)  (periplasm)

117. Phospholipase A1 (phosphatidylethanolamine, n-C16:0) (periplasm), EC 3.1.1.32
   H2O + Phosphatidylethanolamine (dihexadecanoyl, n-C16:0) -> 2-Acyl-sn-glycero-3-phosphoethanolamine (n-C16:0) + H+ + Hexadecanoate (n-C16:0)  (periplasm)

118. Phospholipase A1 (phosphatidylethanolamine, n-C18:0) (periplasm), EC 3.1.1.32
   H2O + Phosphatidylethanolamine (dioctadecanoyl, n-C18:0) -> 2-Acyl-sn-glycero-3-phosphoethanolamine (n-C18:0) + H+ + Octadecanoate (n-C18:0)  (periplasm)

119. Phospholipase A1 (phosphatidylethanolamine, n-C18:1) (periplasm)
   H2O + Phosphatidylethanolamine (dioctadec-11-enoyl, n-C18:1) -> 2-Acyl-sn-glycero-3-phosphoethanolamine (n-C18:1) + H+ + Octadecenoate (n-C18:1)  (periplasm)